A KEGG organism pathway
Organism: Pedobacter gandavensis (Prokaryotes > Bacteria > Bacteroidota > Pedobacter)
The steps and any description are KEGG's general ones. This genome's genes are matched to them by orthology.

[Genes]
QG516_14695: M15 family metallopeptidase [K08641; EC 3.4.13.22]
QG516_06335: D-alanine--D-alanine ligase [K01921; EC 6.3.2.4]
QG516_08760: bifunctional UDP-N-acetylmuramoyl-tripeptide:D-alanyl-D-alanine ligase/alanine racemase [K01798; EC 5.1.1.1, 6.3.2.10]
murF (QG516_15150): UDP-N-acetylmuramoyl-tripeptide--D-alanyl-D-alanine ligase [K01929; EC 6.3.2.10]
mraY (QG516_10265): phospho-N-acetylmuramoyl-pentapeptide-transferase [K01000; EC 2.7.8.13]
murG (QG516_10250): undecaprenyldiphospho-muramoylpentapeptide beta-N-acetylglucosaminyltransferase [K02563; EC 2.4.1.227]

Name of this pathway: Vancomycin resistance - Pedobacter gandavensis
KEGG pathway pgj01502
Class: Human Diseases > Drug resistance: antimicrobial
